Organism: Chanos chanos. Proteins placed by automatic annotation (unreviewed entries).

Member: L-serine ammonia-lyase (EC 4.3.1.17). Genes: thnsl2 (A0A6J2V095)
  L-serine = pyruvate + NH4(+) [RHEA:19169]

Pathway: L-threonine biosynthesis (amino-acid biosynthesis) in Chanos chanos.
